D-ribose degradation in Fervidobacterium pennivorans DSM 9078

Class: Carbohydrate metabolism. Proteins placed by automatic annotation (unreviewed entries).

Sub-pathway: D-ribose 5-phosphate from beta-D-ribopyranose
Step 1 of 2: D-ribose pyranase (EC 5.4.99.62). Genes: rbsD (Ferpe_0157, H9U9W7)
  beta-D-ribopyranose = beta-D-ribofuranose [RHEA:25432]
Step 2 of 2: ribokinase (EC 2.7.1.15). Genes: rbsK (Ferpe_0152, H9U9W2)
  D-ribose + ATP = D-ribose 5-phosphate + ADP + H(+) [RHEA:13697]
